One subsystem of EMBL GEMs Marinobacter lipolyticus SM19, a genome-scale metabolic model of Marinobacter lipolyticus SM19: 3 reactions and 4 genes.
The model file names no subsystems; reactions are grouped by the subsystem or pathway that their identifiers have in BiGG, VMH, KEGG or MetaCyc, so a group may be only a fragment of its pathway.

1. Pyruvate carboxylase, EC 6.4.1.1
   ATP + Bicarbonate + Pyruvate -> ADP + H+ + Oxaloacetate + Phosphate  (cytosol)
   Genes: WP_012136901.1

2. Pyruvate dehydrogenase (dihydrolipoamide dehydrogenase) reversible, EC 1.8.1.4
   NAD+ + Dihydrolipoamide -> H+ + NADH + Lipoamide  (cytosol)
   Genes: WP_012137318.1 or WP_012138277.1

3. Oxoglutarate dehydrogenase (lipoamide), EC 1.2.4.2
   2-Oxoglutarate + H+ + Lipoamide <-> CO2 + S Succinyldihydrolipoamide  (cytosol)
   Genes: WP_012137316.1

Subsystem: TCA cycle